Pathway: Biosynthesis of unsaturated fatty acids - Kitasatospora cathayae
KEGG pathway kch01040
Organism: Kitasatospora cathayae (Prokaryotes > Bacteria > Actinomycetota > Kitasatospora)
Genes are placed on KEGG's reference pathway by orthology. The organism may not use every step.
Only part of this genome's gene assignments is listed here.
Class: Metabolism > Lipid metabolism

Reactions
  (6Z,9Z,12Z,15Z,18Z,21Z)-Tetracosahexaenoyl-CoA => (2E,6Z,9Z,12Z,15Z,18Z,21Z)-Tetracosaheptaenoyl-CoA. (6Z,9Z,12Z,15Z,18Z,21Z)-Tetracosahexaenoyl-CoA + Oxygen <=> (2E,6Z,9Z,12Z,15Z,18Z,21Z)-Tetracosaheptaenoyl-CoA + Hydrogen peroxide (R07934, EC 1.3.3.6). Catalysed by acyl-CoA oxidase: O1G21_10195.
  (6Z,9Z,12Z,15Z,18Z)-Tetracosapentaenoyl-CoA => (2E,6Z,9Z,12Z,15Z,18Z)-Tetracosahexaenoyl-CoA. (6Z,9Z,12Z,15Z,18Z)-Tetracosapentaenoyl-CoA + Oxygen <=> (2E,6Z,9Z,12Z,15Z,18Z)-Tetracosahexaenoyl-CoA + Hydrogen peroxide (R07950, EC 1.3.3.6). Catalysed by acyl-CoA oxidase: O1G21_10195.
